Organism: Musa acuminata

Inferred computationally, by protein orthology, from the curated rice pathway; names of forms and residue numbers follow that pathway's proteins.

Steps (the source gives no order; links and order are inferred where one step's product is used by another):

Step 1: Localization of GRF4
Reaction: Homologues of GRF4 [cytosol] => Homologues of GRF4 [nucleoplasm]
Where:
  Homologues of GRF4 = any of Ma03_g13640, Ma10_g07490, Ma02_g06600, Ma01_g18580, Ma06_g03010
Leads to: step 2

Step 2: GRF4 and GIF1 (Transcription factor:coactivator) complex formation
Reaction: Homologues of GRF4 + Homologues of GIF1 => GRF4:GIF1
Takes place in: nucleoplasm
Where:
  Homologues of GIF1 = any of Ma10_g09750, Ma09_g10380, Ma08_g20310
  GRF4:GIF1 = complex of Homologues of GRF4, Homologues of GIF1

Step 3: Localization of SPL13
Reaction: Homologues of SPL13 [cytosol] => Homologues of SPL13 [nucleoplasm]
Where:
  Homologues of SPL13 = any of Ma02_g04980, Ma01_g03720

Step 4: Localization of SPL14
Reaction: Homologues of IPA1 (SPL14) [cytosol] => Homologues of IPA1 (SPL14) [nucleoplasm]
Where:
  Homologues of IPA1 (SPL14) = any of Ma06_g24590, Ma07_g01990, Ma04_g01370, Ma07_g22070, Ma09_g18650, Ma08_g26330, Ma09_g28300, Ma03_g10910

Step 5: Localization of SPL16
Reaction: Homologues of SPL16 [cytosol] => Homologues of SPL16 [nucleoplasm]
Where:
  Homologues of SPL16 = any of Ma01_g22850, Ma07_g24410, Ma08_g16690, Ma05_g27360

Genes (sub-pathways included) (165): Ma00_g03700, Ma01_g01500, Ma01_g03720, Ma01_g05320, Ma01_g08850, Ma01_g09550, Ma01_g12080, Ma01_g13260, Ma01_g13320, Ma01_g17190, Ma01_g18580, Ma01_g22850, Ma02_g01490, Ma02_g01660, Ma02_g01710, Ma02_g04980, Ma02_g06600, Ma02_g08530, Ma02_g11090, Ma02_g14290, Ma02_g14760, Ma02_g17110, Ma02_g17340, Ma02_g17460, Ma02_g17820, Ma03_g03200, Ma03_g06650, Ma03_g06680, Ma03_g07240, Ma03_g10910, Ma03_g13640, Ma03_g14130, Ma03_g21250, Ma03_g24550, Ma03_g25110, Ma03_g27830, Ma03_g31200, Ma03_g32550, Ma04_g00270, Ma04_g01370, Ma04_g02770, Ma04_g04600, Ma04_g04870, Ma04_g05630, Ma04_g05700, Ma04_g09920, Ma04_g10570, Ma04_g11560, Ma04_g12250, Ma04_g12340, Ma04_g15150, Ma04_g18800, Ma04_g22420, Ma04_g26390, Ma04_g27630, Ma04_g28770, Ma04_g29070, Ma04_g29350, Ma04_g32510, Ma04_g35150, Ma04_g37170, Ma04_g37410, Ma04_g37560, Ma05_g00530, Ma05_g03730, Ma05_g05260, Ma05_g06260, Ma05_g14540, Ma05_g17960, Ma05_g18010, Ma05_g20860, Ma05_g25470, Ma05_g27360, Ma05_g28950, Ma05_g29320, Ma06_g03010, Ma06_g04090, Ma06_g06910, Ma06_g07100, Ma06_g09030, Ma06_g09630, Ma06_g09690, Ma06_g14250, Ma06_g17950, Ma06_g18000, Ma06_g21170, Ma06_g21830, Ma06_g23160, Ma06_g24590, Ma06_g28450, Ma06_g30810, Ma06_g38360, Ma06_g38940, Ma07_g01990, Ma07_g03190, Ma07_g05950, Ma07_g06340, Ma07_g07320, Ma07_g09420, Ma07_g10120, Ma07_g10720, Ma07_g10790, Ma07_g11570, Ma07_g18160, Ma07_g20510, Ma07_g22070, Ma07_g24410, Ma07_g25380, Ma07_g26830, Ma07_g27530, Ma08_g02920, Ma08_g09210, Ma08_g14910, Ma08_g14990, Ma08_g16690, Ma08_g17030, Ma08_g18160, Ma08_g20050, Ma08_g20310, Ma08_g23810, Ma08_g26330, Ma08_g28340, Ma08_g30210, Ma08_g31560, Ma09_g01090, Ma09_g05500, Ma09_g06110, Ma09_g07970, Ma09_g10380, Ma09_g10680, Ma09_g16090, Ma09_g17570, Ma09_g18650, Ma09_g21990, Ma09_g26400, Ma09_g27560, Ma09_g27760, Ma09_g28300, Ma09_g29100, Ma09_g29380, Ma10_g07490, Ma10_g07720, Ma10_g09750, Ma10_g12200, Ma10_g12260, Ma10_g13040, Ma10_g15080, Ma10_g16230, Ma10_g22140, Ma10_g23170, Ma10_g24660, Ma10_g26090, Ma10_g26250, Ma10_g26780, Ma10_g27740, Ma10_g30310, Ma11_g00760, Ma11_g01530, Ma11_g05110, Ma11_g07510, Ma11_g11030, Ma11_g16990, Ma11_g21200, Ma11_g23910, Ma11_g24110

These steps make up the pathway: Regulation of seed size
Plant Reactome R-MAC-9035605

Part of: Seed development
Sub-pathways:
- Brassinosteroid signaling
- Auxin signalling